# Base excision repair - Bombus terrestris (buff-tailed bumblebee)
KEGG pathway bter03410
Organism: Bombus terrestris (buff-tailed bumblebee) (Eukaryotes > Animals > Insects > Hymenoptera)
Genes are placed on KEGG's reference pathway by orthology. The organism may not use every step.
Class: Genetic Information Processing > Replication and repair

Base excision repair (BER) is the predominant DNA damage repair pathway for the processing of small base lesions, derived from oxidation and alkylation damages. BER is normally defined as DNA repair initiated by lesion-specific DNA glycosylases and completed by either of the two sub-pathways: short-patch BER where only one nucleotide is replaced and long-patch BER where 2-13 nucleotides are replaced. Each sub-pathway of BER relies on the formation of protein complexes that assemble at the site of the DNA lesion and facilitate repair in a coordinated fashion. This process of complex formation appears to provide an increase in specificity and efficiency to the BER pathway, thereby facilitating the maintenance of genome integrity by preventing the accumulation of highly toxic repair intermediates.

Genes:
  Ogg1 (100652192): LOW QUALITY PROTEIN: N-glycosylase/DNA lyase [K03660; EC 3.2.2.-, 4.2.99.18]
  Nthl1 (100649259): endonuclease III-like protein 1 [K10773; EC 3.2.2.-, 4.2.99.18]
  Smug (100651441): single-strand selective monofunctional uracil DNA glycosylase isoform X1 [K10800; EC 3.2.2.-]
  100644224: uncharacterized protein LOC100644224 isoform X1 [K03652; EC 3.2.2.21]
  100649696: G/T mismatch-specific thymine DNA glycosylase [K20813; EC 3.2.2.29]
  Tdg (100648503): probable serine/threonine-protein kinase yakA [K20813; EC 3.2.2.29]
  Rrp1 (100649935): LOW QUALITY PROTEIN: uncharacterized protein LOC100649935 [K10771; EC 3.1.11.2]
  PNKP (100642258): uncharacterized protein F21D5.5 isoform X2 [K08073; EC 3.1.3.32, 2.7.1.78]
  gkt (100649989): LOW QUALITY PROTEIN: probable tyrosyl-DNA phosphodiesterase [K10862; EC 3.1.4.-]
  100642507: DNA polymerase beta isoform X1 [K02330; EC 2.7.7.7, 4.2.99.-]
  100650757: LOW QUALITY PROTEIN: high mobility group protein DSP1 [K10802]
  Parp1 (100644329): LOW QUALITY PROTEIN: poly [ADP-ribose] polymerase [K24070; EC 2.4.2.30]
  105666314: LOW QUALITY PROTEIN: poly(ADP-ribose) glycohydrolase [K07759; EC 3.2.1.143]
  100647510: uncharacterized protein LOC100647510 isoform X1 [K07759; EC 3.2.1.143]
  100643811: poly(ADP-ribose) glycohydrolase ARH3 [K11687; EC 3.2.1.143]
  Aptx (100644640): LOW QUALITY PROTEIN: aprataxin [K10863; EC 3.6.1.70, 3.6.1.71, 3.6.1.72]
  XRCC1 (100647983): DNA repair protein XRCC1 [K10803]
  tam (100649081): DNA polymerase subunit gamma-1, mitochondrial [K02332; EC 2.7.7.7]
  DNApol-gamma35 (100649100): DNA polymerase subunit gamma-2, mitochondrial [K02333]
  DNAlig3 (100651963): LOW QUALITY PROTEIN: DNA ligase 3 [K10776; EC 6.5.1.1]
  DNApol-delta (100645285): DNA polymerase delta catalytic subunit isoform X2 [K02327; EC 2.7.7.7]
  100644725: DNA polymerase delta small subunit [K02328]
  100649501: DNA polymerase delta subunit 2 isoform X1 [K02328]
  100647297: DNA polymerase delta subunit 3-like [K03504]
  DNApol-epsilon255 (100644263): LOW QUALITY PROTEIN: DNA polymerase epsilon catalytic subunit A [K02324; EC 2.7.7.7]
  DNApol-epsilon58 (100648247): LOW QUALITY PROTEIN: DNA polymerase epsilon subunit 2 [K02325; EC 2.7.7.7]
  Chrac-14 (100642846): DNA polymerase epsilon subunit 3 [K02326; EC 2.7.7.7]
  PolE4 (100651831): LOW QUALITY PROTEIN: DNA polymerase epsilon subunit 4 [K03506; EC 2.7.7.7]
  PCNA (100646427): proliferating cell nuclear antigen [K04802]
  Gnf1 (100648012): LOW QUALITY PROTEIN: replication factor C subunit 1 [K10754]
  RfC4 (100650425): replication factor C subunit 2 [K10755]
  100646764: replication factor C subunit 2 [K10755]
  100651216: replication factor C subunit 4 [K10755]
  RfC38 (100651297): replication factor C subunit 3 isoform X1 [K10756]
  RfC3 (100643052): replication factor C subunit 5 [K10756]
  Fen1 (100644405): flap endonuclease 1 isoform X1 [K04799; EC 3.1.-.-]
  DNAlig1 (100644633): LOW QUALITY PROTEIN: DNA ligase 1 [K10747; EC 6.5.1.1, 6.5.1.6, 6.5.1.7]
